MapMan bin: Protein homeostasis > ubiquitin-proteasome system > ubiquitin-fold protein deconjugation > SUMO deconjugation > protease (OTS)
Species: Petunia axillaris
Database: MapMan bin assignment (PLAZA 5.0)
Identifier: 19.2.3.2.3
Parent bin: Protein homeostasis > ubiquitin-proteasome system > ubiquitin-fold protein deconjugation > SUMO deconjugation

Genes assigned to this bin (1):
- Peaxi162Scf00338g00116
